Thiamine diphosphate biosynthesis in Paracoccus shanxieyensis

Class: Cofactor biosynthesis. Proteins placed by automatic annotation (unreviewed entries).

Member: phosphomethylpyrimidine synthase (EC 4.1.99.17). Genes: thiC (GL284_06620, A0A6L6ITT1)
  5-amino-1-(5-phospho-beta-D-ribosyl)imidazole + S-adenosyl-L-methionine = 4-amino-2-methyl-5-(phosphooxymethyl)pyrimidine + CO + 5'-deoxyadenosine + formate + L-methionine + 3 H(+) [RHEA:24840]
Member: thiazole synthase (EC 2.8.1.10). Genes: thiG (GL284_19430, A0A6L6J6Z6)
  [ThiS sulfur-carrier protein]-C-terminal-Gly-aminoethanethioate + 2-iminoacetate + 1-deoxy-D-xylulose 5-phosphate = [ThiS sulfur-carrier protein]-C-terminal Gly-Gly + 2-[(2R,5Z)-2-carboxy-4-methylthiazol-5(2H)-ylidene]ethyl phosphate + 2 H2O + H(+) [RHEA:26297]
Member: aminopyrimidine aminohydrolase (EC 3.5.99.2). Genes: GL284_12960 (A0A6L6J364), tenA (GL284_19410, A0A6L6J5B0)
  4-amino-5-aminomethyl-2-methylpyrimidine + H2O = 4-amino-5-hydroxymethyl-2-methylpyrimidine + NH4(+) [RHEA:31799]
  thiamine + H2O = 5-(2-hydroxyethyl)-4-methylthiazole + 4-amino-5-hydroxymethyl-2-methylpyrimidine + H(+) [RHEA:17509]
Other members. Genes: thiD (GL284_19445, A0A6L6J6L5)
